Organism: Platysternon megacephalum. Proteins placed by automatic annotation (unreviewed entries).

Sub-pathway: CTP from cytidine
Step 1 of 3: uridine/cytidine kinase (EC 2.7.1.48). Genes: DR999_PMT19900 (A0A4D9DPB1), DR999_PMT14909 (A0A4D9DXI2), DR999_PMT12166 (A0A4D9EBA0)
  uridine + ATP = UMP + ADP + H(+) [RHEA:16825]
  cytidine + ATP = CMP + ADP + H(+) [RHEA:24674]
Step 1 of 3: uridine/cytidine kinase (EC 2.7.1.48). Genes: DR999_PMT17828 (A0A4D9DQX9)
  cytidine + ATP = CMP + ADP + H(+) [RHEA:24674]
  uridine + ATP = UMP + ADP + H(+) [RHEA:16825]

Pathway: CTP biosynthesis via salvage pathway (pyrimidine metabolism) in Platysternon megacephalum.
